A KEGG organism pathway
Organism: Blautia pseudococcoides (Prokaryotes > Bacteria > Clostridia > Blautia)
Genes are placed on KEGG's reference pathway by orthology. The organism may not use every step.

[Reactions]
  L-Lysine <=> (3S)-3,6-Diaminohexanoate (R00461, EC 5.4.3.2). Catalysed by lysine 2,3-aminomutase: A4V09_17530.
  4-Trimethylammoniobutanal => 4-Trimethylammoniobutanoate. 4-Trimethylammoniobutanal + NAD+ + H2O <=> 4-Trimethylammoniobutanoate + NADH + H+ (R03283, EC 1.2.1.3). Catalysed by aldehyde dehydrogenase (NAD+): A4V09_09965.

The pathway described above: Lysine degradation - Blautia pseudococcoides
KEGG pathway byl00310
Class: Metabolism > Amino acid metabolism
